L-phenylalanine biosynthesis in Pseudidiomarina sediminum

Class: Amino-acid biosynthesis. Proteins placed by automatic annotation (unreviewed entries).

Sub-pathway: phenylpyruvate from prephenate
Step 1 of 1: prephenate dehydratase (EC 4.2.1.51). Genes: CWI80_05990 (A0A432ZAE1)
  prephenate + H(+) = 3-phenylpyruvate + CO2 + H2O [RHEA:21648]
